Photosynthesis > photophosphorylation > photosystem II > photosynthetic acclimation > non-photochemical quenching (NPQ) > qE/qZ-type quenching
Musa acuminata, MapMan bin assignment (PLAZA 5.0)

Identifier: 1.1.1.5.3.1
Parent bin: Photosynthesis > photophosphorylation > photosystem II > photosynthetic acclimation > non-photochemical quenching (NPQ)
Child terms with annotated genes: Photosynthesis > photophosphorylation > photosystem II > photosynthetic acclimation > non-photochemical quenching (NPQ) > qE/qZ-type quenching > pH-sensor protein (PsbS) (2); Photosynthesis > photophosphorylation > photosystem II > photosynthetic acclimation > non-photochemical quenching (NPQ) > qE/qZ-type quenching > xanthophyll cycle (2); Photosynthesis > photophosphorylation > photosystem II > photosynthetic acclimation > non-photochemical quenching (NPQ) > qE/qZ-type quenching > regulatory protein (FLAP1) (2); Photosynthesis > photophosphorylation > photosystem II > photosynthetic acclimation > non-photochemical quenching (NPQ) > qE/qZ-type quenching > regulatory protein (DLDG1) (2); Photosynthesis > photophosphorylation > photosystem II > photosynthetic acclimation > non-photochemical quenching (NPQ) > qE/qZ-type quenching > regulatory protein (YCF10) (1)

Photosynthesis > photophosphorylation > photosystem II > photosynthetic acclimation > non-photochemical quenching (NPQ) > qE/qZ-type quenching > pH-sensor protein (PsbS) (2):
Ma07_g24600, Ma01_g10240

Photosynthesis > photophosphorylation > photosystem II > photosynthetic acclimation > non-photochemical quenching (NPQ) > qE/qZ-type quenching > xanthophyll cycle (2):
Ma06_g22010, Ma07_g20270

Photosynthesis > photophosphorylation > photosystem II > photosynthetic acclimation > non-photochemical quenching (NPQ) > qE/qZ-type quenching > regulatory protein (FLAP1) (2):
Ma03_g30840, Ma07_g29060

Photosynthesis > photophosphorylation > photosystem II > photosynthetic acclimation > non-photochemical quenching (NPQ) > qE/qZ-type quenching > regulatory protein (DLDG1) (2):
Ma10_g07420, Ma11_g07680

Photosynthesis > photophosphorylation > photosystem II > photosynthetic acclimation > non-photochemical quenching (NPQ) > qE/qZ-type quenching > regulatory protein (YCF10) (1):
Ma04_g10980
